A KEGG organism pathway
Organism: Sulfitobacter alexandrii (Prokaryotes > Bacteria > Alphaproteobacteria > Sulfitobacter)
The steps and any description are KEGG's general ones. This genome's genes are matched to them by orthology.

## Reactions
Links (2S)-2,3-Dihydroxypropane-1-sulfonate and 2-Oxo-3-hydroxypropane-1-sulfonate. (2S)-2,3-Dihydroxypropane-1-sulfonate + NADP+ <=> 2-Oxo-3-hydroxypropane-1-sulfonate + NADPH + H+ (R13574, EC 1.1.1.-). Catalysed by (S)-2,3-Dihydroxypropane-1-sulfonate 2-dehydrogenase: BOO69_14475.
Links 2-Oxo-3-hydroxypropane-1-sulfonate and (R)-2,3-Dihydroxypropane-1-sulfonate. 2-Oxo-3-hydroxypropane-1-sulfonate + NADH + H+ <=> (R)-2,3-Dihydroxypropane-1-sulfonate + NAD+ (R13575, EC 1.1.1.-). Catalysed by (R)-2,3-Dihydroxypropane-1-sulfonate 2-dehydrogenase: BOO69_14480.
Links (R)-2,3-Dihydroxypropane-1-sulfonate and (2R)-3-Sulfolactate. (R)-2,3-Dihydroxypropane-1-sulfonate + 2 NAD+ + H2O <=> (2R)-3-Sulfolactate + 2 NADH + 2 H+ (R09545, EC 1.1.1.308). Catalysed by sulfopropanediol 3-dehydrogenase: BOO69_14470.
(2R)-3-Sulfolactate <=> 3-Sulfopyruvate. (2R)-3-Sulfolactate + NAD+ <=> 3-Sulfopyruvate + NADH + H+ (R07136, EC 1.1.1.37). Catalysed by malate dehydrogenase: BOO69_13660.
Links (2R)-3-Sulfolactate and 3-Sulfopyruvate. (2R)-3-Sulfolactate + NADP+ <=> 3-Sulfopyruvate + NADPH + H+ (R07137, EC 1.1.1.338). Catalysed by (2R)-3-sulfolactate dehydrogenase (NADP+): BOO69_05270.

## Other genes on the map
BOO69_11850: flavin oxidoreductase [K28637; EC 1.5.1.42]

The pathway described above: Sulfoquinovose metabolism - Sulfitobacter alexandrii
KEGG pathway suam00566
